Glutathione metabolism in Lapillicoccus jejuensis

Class: Sulfur metabolism. Proteins placed by automatic annotation (unreviewed entries).

Member: glutathione gamma-glutamate hydrolase (EC 3.4.19.13); gamma-glutamyltransferase (EC 2.3.2.2). Genes: FB458_2924 (A0A542E391)
  an S-substituted glutathione + H2O = an S-substituted L-cysteinylglycine + L-glutamate [RHEA:59468]
  an N-terminal (5-L-glutamyl)-[peptide] + an alpha-amino acid = 5-L-glutamyl amino acid + an N-terminal L-alpha-aminoacyl-[peptide] [RHEA:23904]
  glutathione + H2O = L-cysteinylglycine + L-glutamate [RHEA:28807]
